Organism: Secundilactobacillus silagincola. Proteins placed by automatic annotation (unreviewed entries).

Sub-pathway: isopentenyl diphosphate from 1-deoxy-D-xylulose 5-phosphate
Step 3 of 6: 4-(cytidine 5'-diphospho)-2-C-methyl-D-erythritol kinase (EC 2.7.1.148). Genes: ispE (IWT5_01979, A0A1Z5J409)
  4-CDP-2-C-methyl-D-erythritol + ATP = 4-CDP-2-C-methyl-D-erythritol 2-phosphate + ADP + H(+) [RHEA:18437]

Pathway: isopentenyl diphosphate biosynthesis via DXP pathway (isoprenoid biosynthesis) in Secundilactobacillus silagincola.
